EMBL GEMs Roseovarius mucosus SMR3: Threonine and Lysine Metabolism
Organism: Roseovarius mucosus SMR3
13 reactions and 17 genes.
The model file names no subsystems; reactions are grouped by the subsystem or pathway that their identifiers have in BiGG, VMH, KEGG or MetaCyc, so a group may be only a fragment of its pathway.

1. Aspartate kinase, EC 2.7.2.4
   L-Aspartate + ATP ⇌ 4-Phospho-L-aspartate + ADP  (cytosol)
   Genes: WP_081506688.1 or WP_081507313.1

2. Aspartate-semialdehyde dehydrogenase, EC 1.2.1.11
   L-Aspartate 4-semialdehyde + Nicotinamide adenine dinucleotide phosphate + Phosphate ⇌ 4-Phospho-L-aspartate + H+ + Nicotinamide adenine dinucleotide phosphate - reduced  (cytosol)
   Genes: WP_008281229.1

3. L-allo-threonine dehydrogenase, EC 1.1.1.381
   L-Allo-threonine + Nicotinamide adenine dinucleotide phosphate ⇌ L-2-Amino-3-oxobutanoate + H+ + Nicotinamide adenine dinucleotide phosphate - reduced  (cytosol)
   Genes: WP_081507994.1

4. Homoserine dehydrogenase (NADPH), EC 1.1.1.3
   L-Homoserine + Nicotinamide adenine dinucleotide phosphate ⇌ L-Aspartate 4-semialdehyde + H+ + Nicotinamide adenine dinucleotide phosphate - reduced  (cytosol)
   Genes: WP_008280444.1

5. Dihydrodipicolinate synthase
   L-Aspartate 4-semialdehyde + Pyruvate → 2,3-Dihydrodipicolinate + H+ + 2 H2O  (cytosol)
   Genes: WP_008282002.1 or WP_037297888.1

6. Dihydrodipicolinate reductase (NADPH), EC 1.3.1.26
   2,3-Dihydrodipicolinate + H+ + Nicotinamide adenine dinucleotide phosphate - reduced → Nicotinamide adenine dinucleotide phosphate + 2,3,4,5-Tetrahydrodipicolinate  (cytosol)
   Genes: WP_081507813.1

7. Tetrahydrodipicolinate succinylase, EC 2.3.1.117
   H2O + Succinyl-CoA + 2,3,4,5-Tetrahydrodipicolinate → Coenzyme A + N-Succinyl-2-L-amino-6-oxoheptanedioate  (cytosol)
   Genes: WP_081506483.1

8. Succinyldiaminopimelate transaminase, EC 2.6.1.17
   2-Oxoglutarate + N-Succinyl-LL-2,6-diaminoheptanedioate ⇌ L-Glutamate + N-Succinyl-2-L-amino-6-oxoheptanedioate  (cytosol)
   Genes: WP_008283230.1 or WP_081508527.1

9. Succinyl-diaminopimelate desuccinylase, EC 3.5.1.18
   H2O + N-Succinyl-LL-2,6-diaminoheptanedioate → LL-2,6-Diaminoheptanedioate + Succinate  (cytosol)
   Genes: WP_081507502.1 or WP_081507655.1

10. Diaminopimelate epimerase, EC 5.1.1.7
   LL-2,6-Diaminoheptanedioate ⇌ Meso-2,6-Diaminoheptanedioate  (cytosol)
   Genes: WP_081507851.1

11. Diaminopimelate decarboxylase, EC 4.1.1.20
   Meso-2,6-Diaminoheptanedioate + H+ → CO2 + L-Lysine  (cytosol)
   Genes: WP_081507189.1

12. Lysine decarboxylase, EC 4.1.1.18
   H+ + L-Lysine → 1,5-Diaminopentane + CO2  (cytosol)
   Genes: WP_081507787.1

13. Threonine synthase, EC 4.2.3.1
   H2O + O-Phospho-L-homoserine → Phosphate + L-Threonine  (cytosol)
   Genes: WP_081506835.1